Organism: Caenorhabditis remanei. Proteins placed by automatic annotation (unreviewed entries).

Sub-pathway: UDP-alpha-D-glucuronate from UDP-alpha-D-glucose
Step 1 of 1: UDP-glucose 6-dehydrogenase (EC 1.1.1.22). Genes: Cre-sqv-4 (CRE_12910, E3MQX3), FL82_22994 (A0A260ZRG1)
  UDP-alpha-D-glucose + 2 NAD(+) + H2O = UDP-alpha-D-glucuronate + 2 NADH + 3 H(+) [RHEA:23596]

Pathway: UDP-alpha-D-glucuronate biosynthesis (nucleotide-sugar biosynthesis) in Caenorhabditis remanei.
